Protein biosynthesis > ribosome biogenesis > small ribosomal subunit (SSU) > SSU proteome > component RPS26
Vanilla planifolia, MapMan bin assignment (PLAZA 5.0)

Identifier: 17.1.3.1.27
Parent bin: Protein biosynthesis > ribosome biogenesis > small ribosomal subunit (SSU) > SSU proteome

Genes assigned to this bin (1):
- HPP92_009831
